One subsystem of EMBL GEMs Paenibacillus curdlanolyticus YK9, a genome-scale metabolic model of Paenibacillus curdlanolyticus YK9: 4 reactions and 1 gene.
The model file names no subsystems; reactions are grouped by the subsystem or pathway that their identifiers have in BiGG, VMH, KEGG or MetaCyc, so a group may be only a fragment of its pathway.

reaction | equation | compartment | EC | gene rule | PMID
3 Hydroxyacyl ACPCoA Transacylase | (R)-3-Hydroxydecanoyl-[acyl-carrier protein] + CoA <-> Acyl carrier protein + (R)-Hydroxydecanoyl-CoA | cytosol | - | - | -
3 Hydroxyacyl ACPCoA Transacylase | (R)-3-Hydroxytetradecanoyl-[acyl-carrier protein] + CoA <-> Acyl carrier protein + (R)-3-hydroxytetradecanoyl-coa | cytosol | - | - | -
3R  3 Hydroxyacyl CoANADP oxidoreductase | 3-Oxotetradecanoyl-CoA + H+ + NADPH <-> NADP+ + (R)-3-hydroxytetradecanoyl-coa | cytosol | 1.1.1.36 | WP_006038306.1 | -
3R  3 Hydroxyacyl CoANADP oxidoreductase | 3-Oxodecanoyl-CoA + H+ + NADPH <-> NADP+ + (R)-Hydroxydecanoyl-CoA | cytosol | 1.1.1.36 | WP_006038306.1 | -

Subsystem: PHAs Metabolism